MapMan bin: RNA processing > messenger ribonucleoparticle (mRNP) export > TREX/THO mRNP trafficking complex > mRNA export adaptor activities > mRNA-binding adaptor (ALY/Tho4)
Species: Digitaria exilis
Database: MapMan bin assignment (PLAZA 5.0)
Identifier: 16.10.1.2.1
Parent bin: RNA processing > messenger ribonucleoparticle (mRNP) export > TREX/THO mRNP trafficking complex > mRNA export adaptor activities

Genes assigned to this bin (10):
Dexi2B01G0007400, Dexi4A01G0010500, Dexi2A01G0008120, Dexi9A01G0039620, Dexi6B01G0012270, Dexi6A01G0013960, Dexi9B01G0038630, Dexi4B01G0010810, Dexi4A01G0005830, Dexi4B01G0005050
